Aminoacyl-tRNA biosynthesis - Pseudanabaenococcus habilitatus
KEGG pathway synp00970
Organism: Pseudanabaenococcus habilitatus (Prokaryotes > Bacteria > Cyanobacteriota > Pseudanabaenococcus)
Projected from a reference pathway through KEGG orthologs, so not all of it need apply to this organism.
Class: Genetic Information Processing > Translation

Reactions
* L-Tyrosine => L-Tyrosyl-tRNA(Tyr). ATP + L-Tyrosine + tRNA(Tyr) <=> AMP + Diphosphate + L-Tyrosyl-tRNA(Tyr) (R02918, EC 6.1.1.1). Catalysed by tyrosyl-tRNA synthetase: Syn7502_01323.
* L-Alanine => L-Alanyl-tRNA. ATP + L-Alanine + tRNA(Ala) <=> AMP + Diphosphate + L-Alanyl-tRNA (R03038, EC 6.1.1.7). Catalysed by alanyl-tRNA synthetase: Syn7502_00250.
* L-Arginine => L-Arginyl-tRNA(Arg). ATP + L-Arginine + tRNA(Arg) <=> AMP + Diphosphate + L-Arginyl-tRNA(Arg) (R03646, EC 6.1.1.19). Catalysed by arginyl-tRNA synthetase: Syn7502_03048.
* L-Asparagine => L-Asparaginyl-tRNA(Asn). ATP + L-Asparagine + tRNA(Asn) <=> AMP + Diphosphate + L-Asparaginyl-tRNA(Asn) (R03648, EC 6.1.1.22). Catalysed by asparaginyl-tRNA synthetase: Syn7502_02105.
* L-Asparaginyl-tRNA(Asn) => L-Aspartyl-tRNA(Asn). L-Asparaginyl-tRNA(Asn) + L-Glutamate + Orthophosphate + ADP <=> L-Aspartyl-tRNA(Asn) + L-Glutamine + ATP + H2O (R04212, EC 6.3.5.6). Catalysed by aspartyl-tRNA(Asn)/glutamyl-tRNA(Gln) amidotransferase subunit A: Syn7502_02260; aspartyl-tRNA(Asn)/glutamyl-tRNA(Gln) amidotransferase subunit B: Syn7502_00546; aspartyl-tRNA(Asn)/glutamyl-tRNA(Gln) amidotransferase subunit C: Syn7502_02870.
* L-Cysteine => L-Cysteinyl-tRNA(Cys). ATP + L-Cysteine + tRNA(Cys) <=> AMP + Diphosphate + L-Cysteinyl-tRNA(Cys) (R03650, EC 6.1.1.16). Catalysed by cysteinyl-tRNA synthetase: Syn7502_02950.
* Glutaminyl-tRNA => L-Glutamyl-tRNA(Gln). Glutaminyl-tRNA + L-Glutamate + Orthophosphate + ADP <=> L-Glutamyl-tRNA(Gln) + L-Glutamine + ATP + H2O (R03905, EC 6.3.5.7). Catalysed by aspartyl-tRNA(Asn)/glutamyl-tRNA(Gln) amidotransferase subunit A: Syn7502_02260; aspartyl-tRNA(Asn)/glutamyl-tRNA(Gln) amidotransferase subunit B: Syn7502_00546; aspartyl-tRNA(Asn)/glutamyl-tRNA(Gln) amidotransferase subunit C: Syn7502_02870.
* Glycine => Glycyl-tRNA(Gly). ATP + Glycine + tRNA(Gly) <=> AMP + Diphosphate + Glycyl-tRNA(Gly) (R03654, EC 6.1.1.14). Catalysed by glycyl-tRNA synthetase alpha chain: Syn7502_02095; glycyl-tRNA synthetase beta chain: Syn7502_00410.
* L-Histidine => L-Histidyl-tRNA(His). ATP + L-Histidine + tRNA(His) <=> AMP + Diphosphate + L-Histidyl-tRNA(His) (R03655, EC 6.1.1.21). Catalysed by histidyl-tRNA synthetase: Syn7502_01148.
* L-Isoleucine => L-Isoleucyl-tRNA(Ile). ATP + L-Isoleucine + tRNA(Ile) <=> AMP + Diphosphate + L-Isoleucyl-tRNA(Ile) (R03656, EC 6.1.1.5). Catalysed by isoleucyl-tRNA synthetase: Syn7502_01401.
* L-Leucine => L-Leucyl-tRNA. ATP + L-Leucine + tRNA(Leu) <=> AMP + Diphosphate + L-Leucyl-tRNA (R03657, EC 6.1.1.4). Catalysed by leucyl-tRNA synthetase: Syn7502_00016.
* L-Lysine => L-Lysyl-tRNA. ATP + L-Lysine + tRNA(Lys) <=> AMP + Diphosphate + L-Lysyl-tRNA (R03658, EC 6.1.1.6). Catalysed by lysyl-tRNA synthetase, class I: Syn7502_00963.
* L-Methionine => L-Methionyl-tRNA. ATP + L-Methionine + tRNA(Met) <=> AMP + Diphosphate + L-Methionyl-tRNA (R03659, EC 6.1.1.10). Catalysed by methionyl-tRNA synthetase: Syn7502_01661.
* L-Methionyl-tRNA + 10-Formyltetrahydrofolate <=> Tetrahydrofolate + N-Formylmethionyl-tRNA (R03940, EC 2.1.2.9). Catalysed by methionyl-tRNA formyltransferase: Syn7502_01193.
* L-Phenylalanine => L-Phenylalanyl-tRNA(Phe). ATP + L-Phenylalanine + tRNA(Phe) <=> AMP + Diphosphate + L-Phenylalanyl-tRNA(Phe) (R03660, EC 6.1.1.20). Catalysed by phenylalanyl-tRNA synthetase alpha chain: Syn7502_00942; phenylalanyl-tRNA synthetase beta chain: Syn7502_01535.
* L-Proline => L-Prolyl-tRNA(Pro). ATP + L-Proline + tRNA(Pro) <=> AMP + Diphosphate + L-Prolyl-tRNA(Pro) (R03661, EC 6.1.1.15). Catalysed by prolyl-tRNA synthetase: Syn7502_01986.
* L-Serine => L-Seryl-tRNA(Ser). ATP + L-Serine + tRNA(Ser) <=> AMP + Diphosphate + L-Seryl-tRNA(Ser) (R03662, EC 6.1.1.11). Catalysed by seryl-tRNA synthetase: Syn7502_01652.
* L-Threonine => L-Threonyl-tRNA(Thr). ATP + L-Threonine + tRNA(Thr) <=> AMP + Diphosphate + L-Threonyl-tRNA(Thr) (R03663, EC 6.1.1.3). Catalysed by threonyl-tRNA synthetase: Syn7502_00976.
* L-Tryptophan => L-Tryptophanyl-tRNA(Trp). ATP + L-Tryptophan + tRNA(Trp) <=> AMP + Diphosphate + L-Tryptophanyl-tRNA(Trp) (R03664, EC 6.1.1.2). Catalysed by tryptophanyl-tRNA synthetase: Syn7502_01896.
* L-Valine => L-Valyl-tRNA(Val). ATP + L-Valine + tRNA(Val) <=> AMP + Diphosphate + L-Valyl-tRNA(Val) (R03665, EC 6.1.1.9). Catalysed by valyl-tRNA synthetase: Syn7502_03502.
* L-Aspartate => L-Aspartyl-tRNA(Asp). tRNA(Asp) + L-Aspartate + ATP <=> L-Aspartyl-tRNA(Asp) + Diphosphate + AMP (R05577, EC 6.1.1.12). Catalysed by aspartyl-tRNA synthetase: Syn7502_00157.
* L-Glutamate => L-Glutamyl-tRNA(Glu). tRNA(Glu) + L-Glutamate + ATP <=> L-Glutamyl-tRNA(Glu) + Diphosphate + AMP (R05578, EC 6.1.1.17). Catalysed by glutamyl-tRNA synthetase: Syn7502_01746.
* L-Serine => L-Seryl-tRNA(Sec). ATP + L-Serine + tRNA(Sec) <=> AMP + Diphosphate + L-Seryl-tRNA(Sec) (R08218, EC 6.1.1.11). Catalysed by seryl-tRNA synthetase: Syn7502_01652.

Other genes on the map
* Syn7502_01839: tRNA-Ala [K14218]
* Syn7502_02293: tRNA-Ala [K14218]
* Syn7502_03234: tRNA-Ala [K14218]
* Syn7502_03343: tRNA-Ala [K14218]
* Syn7502_00119: tRNA-Arg [K14219]
* Syn7502_00314: tRNA-Arg [K14219]
* Syn7502_02436: tRNA-Arg [K14219]
* Syn7502_03383: tRNA-Arg [K14219]
* Syn7502_01713: tRNA-Asn [K14220]
* Syn7502_01386: tRNA-Asp [K14221]
* Syn7502_01400: tRNA-OTHER [K14221]
* Syn7502_03237: tRNA-Cys [K14222]
* Syn7502_01701: tRNA-Gln [K14223]
* Syn7502_01045: tRNA-Glu [K14224]
* Syn7502_01412: tRNA-Gly [K14225]
* Syn7502_02634: tRNA-Gly [K14225]
* Syn7502_02519: tRNA-His [K14226]
* Syn7502_01840: tRNA-Ile [K14227]
* Syn7502_03342: tRNA-Ile [K14227]
* Syn7502_00220: tRNA-Leu [K14228]
* Syn7502_00843: tRNA-Leu [K14228]
* Syn7502_01227: tRNA-Leu [K14228]
* Syn7502_02575: tRNA-Leu [K14228]
* Syn7502_02946: tRNA-Leu [K14228]
* Syn7502_01672: tRNA-Lys [K14229]
* Syn7502_02344: tRNA-Lys [K14229]
* Syn7502_00919: tRNA-Met [K14230]
* Syn7502_01269: tRNA-Met [K14230]
* Syn7502_01552: tRNA-Met [K14230]
* Syn7502_00937: tRNA-Phe [K14231]
* Syn7502_01413: tRNA-Pro [K14232]
* Syn7502_01529: tRNA-Pro [K14232]
* Syn7502_00637: tRNA-Ser [K14233]
* Syn7502_02206: tRNA-Ser [K14233]
* Syn7502_02255: tRNA-Ser [K14233]
* Syn7502_02369: tRNA-Ser [K14233]
* Syn7502_01157: tRNA-Thr [K14234]
* Syn7502_03010: tRNA-Thr [K14234]
* Syn7502_03338: tRNA-Thr [K14234]
* Syn7502_01538: tRNA-Trp [K14235]
* Syn7502_03478: tRNA-Tyr [K14236]
* Syn7502_02568: tRNA-Val [K14237]
* Syn7502_02979: tRNA-Val [K14237]
